Organism: Botryotinia narcissicola. Proteins placed by automatic annotation (unreviewed entries).

Member: UDP-N-acetylglucosamine--dolichyl-phosphate N-acetylglucosaminephosphotransferase (EC 2.7.8.15). Genes: BOTNAR_0180g00080 (A0A4Z1IA62)
  a di-trans,poly-cis-dolichyl phosphate + UDP-N-acetyl-alpha-D-glucosamine = an N-acetyl-alpha-D-glucosaminyl-diphospho-di-trans,poly-cis-dolichol + UMP [RHEA:13289]
Member: dolichyldiphosphatase (EC 3.6.1.43). Genes: BOTNAR_0046g00140 (A0A4Z1J6M1)
  a di-trans,poly-cis-dolichyl diphosphate + H2O = a di-trans,poly-cis-dolichyl phosphate + phosphate + H(+) [RHEA:14385]
Member: dolichyl-phosphate-mannose--protein mannosyltransferase (EC 2.4.1.109). Genes: BOTNAR_0033g00240 (A0A4Z1J2W6), BOTNAR_0025g00210 (A0A4Z1JA24)
  a di-trans,poly-cis-dolichyl beta-D-mannosyl phosphate + L-seryl-[protein] = 3-O-(alpha-D-mannosyl)-L-seryl-[protein] + a di-trans,poly-cis-dolichyl phosphate + H(+) [RHEA:17377]
  a di-trans,poly-cis-dolichyl beta-D-mannosyl phosphate + L-threonyl-[protein] = 3-O-(alpha-D-mannosyl)-L-threonyl-[protein] + a di-trans,poly-cis-dolichyl phosphate + H(+) [RHEA:53396]
Member: dolichyl-phosphate beta-D-mannosyltransferase (EC 2.4.1.83). Genes: BOTNAR_0308g00110 (A0A4Z1HV77)
  a di-trans,poly-cis-dolichyl phosphate + GDP-alpha-D-mannose = a di-trans,poly-cis-dolichyl beta-D-mannosyl phosphate + GDP [RHEA:21184]
Member: dolichyl-diphosphooligosaccharide--protein glycotransferase (EC 2.4.99.18). Genes: BOTNAR_0057g00270 (A0A4Z1JBS9)
  a di-trans,poly-cis-dolichyl diphosphooligosaccharide + L-asparaginyl-[protein] = N(4)-(oligosaccharide-(1->4)-N-acetyl-beta-D-glucosaminyl-(1->4)-N-acetyl-beta-D-glucosaminyl)-L-asparaginyl-[protein] + a di-trans,poly-cis-dolichyl diphosphate + H(+) [RHEA:22980]
Member: GDP-Man:Man1GlcNAc2-PP-dolichol alpha-1,3-mannosyltransferase (EC 2.4.1.132); GDP-Man:Man2GlcNAc2-PP-dolichol alpha-1,6-mannosyltransferase (EC 2.4.1.257). Genes: BOTNAR_0039g00150 (A0A4Z1J1Q5)
  a beta-D-Man-(1->4)-beta-D-GlcNAc-(1->4)-alpha-D-GlcNAc-diphospho-di-trans,poly-cis-dolichol + GDP-alpha-D-mannose = an alpha-D-Man-(1->3)-beta-D-Man-(1->4)-beta-D-GlcNAc-(1->4)-alpha-D-GlcNAc-diphospho-di-trans,poly-cis-dolichol + GDP + H(+) [RHEA:29515]
  an alpha-D-Man-(1->3)-beta-D-Man-(1->4)-beta-D-GlcNAc-(1->4)-alpha-D-GlcNAc-diphospho-di-trans,poly-cis-dolichol + GDP-alpha-D-mannose = an alpha-D-Man-(1->3)-[alpha-D-Man-(1->6)]-beta-D-Man-(1->4)-beta-D-GlcNAc-(1->4)-alpha-D-GlcNAc-diphospho-di-trans,poly-cis-dolichol + GDP + H(+) [RHEA:29519]
Member: GDP-Man:Man3GlcNAc2-PP-dolichol alpha-1,2-mannosyltransferase (EC 2.4.1.131). Genes: BOTNAR_0191g00030 (A0A4Z1IMI9)
  an alpha-D-Man-(1->3)-[alpha-D-Man-(1->6)]-beta-D-Man-(1->4)-beta-D-GlcNAc-(1->4)-alpha-D-GlcNAc-diphospho-di-trans,poly-cis-dolichol + 2 GDP-alpha-D-mannose = an alpha-D-Man-(1->2)-alpha-D-Man-(1->2)-alpha-D-Man-(1->3)-[alpha-D-Man-(1->6)]-beta-D-Man-(1->4)-beta-D-GlcNAc-(1->4)-alpha-D-GlcNAc-diphospho-di-trans,poly-cis-dolichol + 2 GDP + 2 H(+) [RHEA:29523]
Member: dolichyl-P-Man:Man5GlcNAc2-PP-dolichol alpha-1,3-mannosyltransferase (EC 2.4.1.258). Genes: BOTNAR_0029g00390 (A0A4Z1J3K5)
  an alpha-D-Man-(1->2)-alpha-D-Man-(1->2)-alpha-D-Man-(1->3)-[alpha-D-Man-(1->6)]-beta-D-Man-(1->4)-beta-D-GlcNAc-(1->4)-alpha-D-GlcNAc-diphospho-di-trans,poly-cis-dolichol + a di-trans,poly-cis-dolichyl beta-D-mannosyl phosphate = an alpha-D-Man-(1->2)-alpha-D-Man-(1->2)-alpha-D-Man-(1->3)-[alpha-D-Man-(1->3)-alpha-D-Man-(1->6)]-beta-D-Man-(1->4)-beta-D-GlcNAc-(1->4)-alpha-D-GlcNAc-diphospho-di-trans,poly-cis-dolichol + a di-trans,poly-cis-dolichyl phosphate + H(+) [RHEA:29527]
Member: dolichyl-P-Man:Man7GlcNAc2-PP-dolichol alpha-1,6-mannosyltransferase (EC 2.4.1.260). Genes: BOTNAR_0164g00050 (A0A4Z1ICG1)
  an alpha-D-Man-(1->2)-alpha-D-Man-(1->2)-alpha-D-Man-(1->3)-[alpha-D-Man-(1->2)-alpha-D-Man-(1->3)-alpha-D-Man-(1->6)]-beta-D-Man-(1->4)-beta-D-GlcNAc-(1->4)-alpha-D-GlcNAc-diphospho-di-trans,poly-cis-dolichol + a di-trans,poly-cis-dolichyl beta-D-mannosyl phosphate = an alpha-D-Man-(1->2)-alpha-D-Man-(1->2)-alpha-D-Man-(1->3)-[alpha-D-Man-(1->2)-alpha-D-Man-(1->3)-[alpha-D-Man-(1->6)]-alpha-D-Man-(1->6)]-beta-D-Man-(1->4)-beta-D-GlcNAc-(1->4)-alpha-D-GlcNAc-diphospho-di-trans,poly-cis-dolichol + a di-trans,poly-cis-dolichyl phosphate + H(+) [RHEA:29535]
Member: dolichyl-P-Glc:Glc2Man9GlcNAc2-PP-dolichol alpha-1,2-glucosyltransferase (EC 2.4.1.256). Genes: BOTNAR_0240g00200 (A0A4Z1IFU4)
  an alpha-D-Glc-(1->3)-alpha-D-Glc-(1->3)-alpha-D-Man-(1->2)-alpha-D-Man-(1->2)-alpha-D-Man-(1->3)-[alpha-D-Man-(1->2)-alpha-D-Man-(1->3)-[alpha-D-Man-(1->2)-alpha-D-Man-(1->6)]-alpha-D-Man-(1->6)]-beta-D-Man-(1->4)-beta-D-GlcNAc-(1->4)-alpha-D-GlcNAc-diphospho-di-trans,poly-cis-dolichol + a di-trans,poly-cis-dolichyl beta-D-glucosyl phosphate = a alpha-D-Glc-(1->2)-alpha-D-Glc-(1->3)-alpha-D-Glc-(1->3)-alpha-D-Man-(1->2)-alpha-D-Man-(1->2)-alpha-D-Man-(1->3)-[alpha-D-Man-(1->2)-alpha-D-Man-(1->3)-[alpha-D-Man-(1->2)-alpha-D-Man-(1->6)]-alpha-D-Man-(1->6)]-beta-D-Man-(1->4)-beta-D-GlcNAc-(1->4)-alpha-D-GlcNAc-diphospho-di-trans,poly-cis-dolichol + a di-trans,poly-cis-dolichyl phosphate + H(+) [RHEA:29543]
Member: dolichyl-P-Glc:Glc1Man9GlcNAc2-PP-dolichol alpha-1,3-glucosyltransferase (EC 2.4.1.265). Genes: BOTNAR_0116g00150 (A0A4Z1ILH0)
  an alpha-D-Glc-(1->3)-alpha-D-Man-(1->2)-alpha-D-Man-(1->2)-alpha-D-Man-(1->3)-[alpha-D-Man-(1->2)-alpha-D-Man-(1->3)-[alpha-D-Man-(1->2)-alpha-D-Man-(1->6)]-alpha-D-Man-(1->6)]-beta-D-Man-(1->4)-beta-D-GlcNAc-(1->4)-alpha-D-GlcNAc-diphospho-di-trans,poly-cis-dolichol + a di-trans,poly-cis-dolichyl beta-D-glucosyl phosphate = an alpha-D-Glc-(1->3)-alpha-D-Glc-(1->3)-alpha-D-Man-(1->2)-alpha-D-Man-(1->2)-alpha-D-Man-(1->3)-[alpha-D-Man-(1->2)-alpha-D-Man-(1->3)-[alpha-D-Man-(1->2)-alpha-D-Man-(1->6)]-alpha-D-Man-(1->6)]-beta-D-Man-(1->4)-beta-D-GlcNAc-(1->4)-alpha-D-GlcNAc-diphospho-di-trans,poly-cis-dolichol + a di-trans,poly-cis-dolichyl phosphate + H(+) [RHEA:31307]
Member: ditrans,polycis-polyprenyl diphosphate synthase [(2E,6E)-farnesyl diphosphate specific] (EC 2.5.1.87). Genes: BOTNAR_0005g00540 (A0A4Z1JF51)
  n isopentenyl diphosphate + (2E,6E)-farnesyl diphosphate = a di-trans,poly-cis-polyprenyl diphosphate + n diphosphate [RHEA:53008]
Member: dolichyl-phosphate-mannose--protein mannosyltransferase (EC 2.4.1.109). Genes: BOTNAR_0330g00070 (A0A4Z1I0J1)
  a di-trans,poly-cis-dolichyl beta-D-mannosyl phosphate + L-threonyl-[protein] = 3-O-(alpha-D-mannosyl)-L-threonyl-[protein] + a di-trans,poly-cis-dolichyl phosphate + H(+) [RHEA:53396]
  a di-trans,poly-cis-dolichyl beta-D-mannosyl phosphate + L-seryl-[protein] = 3-O-(alpha-D-mannosyl)-L-seryl-[protein] + a di-trans,poly-cis-dolichyl phosphate + H(+) [RHEA:17377]
Member: mannosyl-oligosaccharide 1,2-alpha-mannosidase (EC 3.2.1.113). Genes: BOTNAR_0079g00200 (A0A4Z1J895)
  N(4)-(alpha-D-Man-(1->2)-alpha-D-Man-(1->2)-alpha-D-Man-(1->3)-[alpha-D-Man-(1->3)-[alpha-D-Man-(1->2)-alpha-D-Man-(1->6)]-alpha-D-Man-(1->6)]-beta-D-Man-(1->4)-beta-D-GlcNAc-(1->4)-beta-D-GlcNAc)-L-asparaginyl-[protein] (N-glucan mannose isomer 8A1,2,3B1,3) + 3 H2O = N(4)-(alpha-D-Man-(1->3)-[alpha-D-Man-(1->3)-[alpha-D-Man-(1->6)]-alpha-D-Man-(1->6)]-beta-D-Man-(1->4)-beta-D-GlcNAc-(1->4)-beta-D-GlcNAc)-L-asparaginyl-[protein] (N-glucan mannose isomer 5A1,2) + 3 beta-D-mannose [RHEA:56028]
  N(4)-(alpha-D-Man-(1->2)-alpha-D-Man-(1->2)-alpha-D-Man-(1->3)-[alpha-D-Man-(1->2)-alpha-D-Man-(1->3)-[alpha-D-Man-(1->2)-alpha-D-Man-(1->6)]-alpha-D-Man-(1->6)]-beta-D-Man-(1->4)-beta-D-GlcNAc-(1->4)-beta-D-GlcNAc)-L-asparaginyl-[protein] (N-glucan mannose isomer 9A1,2,3B1,2,3) + 4 H2O = N(4)-(alpha-D-Man-(1->3)-[alpha-D-Man-(1->3)-[alpha-D-Man-(1->6)]-alpha-D-Man-(1->6)]-beta-D-Man-(1->4)-beta-D-GlcNAc-(1->4)-beta-D-GlcNAc)-L-asparaginyl-[protein] (N-glucan mannose isomer 5A1,2) + 4 beta-D-mannose [RHEA:56008]
Member: polyprenal reductase (EC 1.3.1.94). Genes: BOTNAR_0040g00100 (A0A4Z1J1G9)
  a di-trans,poly-cis-dolichal + NADP(+) = a di-trans,poly-cis-polyprenal + NADPH + H(+) [RHEA:80727]
Other members. Genes: BOTNAR_0819g00010 (A0A4Z1H8I0), BOTNAR_0594g00050 (A0A4Z1HB99), BOTNAR_0449g00020 (A0A4Z1HIX0), BOTNAR_0387g00050 (A0A4Z1HND1), BOTNAR_0200g00150 (A0A4Z1I7E0), BOTNAR_0317g00120 (A0A4Z1I7W3), BOTNAR_0198g00030 (A0A4Z1I802), BOTNAR_0303g00090 (A0A4Z1I969), BOTNAR_0126g00210 (A0A4Z1IJ10), BOTNAR_0145g00160 (A0A4Z1IMN4), BOTNAR_0179g00230 (A0A4Z1IPA3), BOTNAR_0069g00360 (A0A4Z1IXM5), BOTNAR_0004g00110 (A0A4Z1J8U7)

Pathway: protein glycosylation (protein modification) in Botryotinia narcissicola.
